Dimethylallyl diphosphate biosynthesis in Halobacterium hubeiense

Class: Isoprenoid biosynthesis. Proteins placed by automatic annotation (unreviewed entries).

Sub-pathway: dimethylallyl diphosphate from isopentenyl diphosphate
Step 1 of 1: isopentenyl-diphosphate Delta-isomerase (EC 5.3.3.2). Genes: idiA (HHUB_3026, A0A0U5H5Y3)
  isopentenyl diphosphate = dimethylallyl diphosphate [RHEA:23284]
